One subsystem of EMBL GEMs Brachybacterium faecium DSM 4810, a genome-scale metabolic model of Brachybacterium faecium DSM 4810: 6 reactions and 1 gene.
The model file names no subsystems; reactions are grouped by the subsystem or pathway that their identifiers have in BiGG, VMH, KEGG or MetaCyc, so a group may be only a fragment of its pathway.

1. 3OXOADPt LPAREN ex RPAREN
   3-Oxoadipate [extracellular space] <-> 3-Oxoadipate [periplasm]

2. Arsenate transporter (extracellular to periplasm)
   Arsenate [extracellular space] <-> Arsenate [periplasm]

3. 4-hydroxyphenylacetate transport via diffusion (extracellular to periplasm)
   4-Hydroxyphenylacetate [extracellular space] <-> 4-Hydroxyphenylacetate [periplasm]
   Genes: YP_003156129.1

4. Maltohexaose transport via diffusion (extracellular to periplasm) irreversible
   Maltohexaose [extracellular space] -> Maltohexaose [periplasm]

5. Protoheme transport irreversible out via diffusion (periplasm to extracellular)
   Protoheme [periplasm] -> Protoheme [extracellular space]

6. Salmochelin S4 Fe III transport via ton system extracellular
   H+ [periplasm] + Salmochelin-S4-Fe-III [extracellular space] -> H+ [cytosol] + Salmochelin-S4-Fe-III [periplasm]

Subsystem: Transport, Outer Membrane